Phytohormone action > auxin > transport > polar auxin transport > regulatory protein (BIG)
Brassica oleracea, MapMan bin assignment (PLAZA 5.0)

Identifier: 11.2.4.1.3
Parent bin: Phytohormone action > auxin > transport > polar auxin transport

Genes assigned to this bin (1):
- BolC5t35094H
